Citric Acid Cycle in Candidatus Vesicomyosocius okutanii HA
Subsystem of EMBL GEMs Candidatus Vesicomyosocius okutanii HA, a genome-scale metabolic model of Candidatus Vesicomyosocius okutanii HA. It holds 7 reactions and 6 genes.
The model file names no subsystems; reactions are grouped by the subsystem or pathway that their identifiers have in BiGG, VMH, KEGG or MetaCyc, so a group may be only a fragment of its pathway.

1. Citrate synthase (CS), EC 2.3.3.3
   Acetyl-CoA + H2O + Oxaloacetate → Citrate + CoA + H+  (cytosol)
   Genes: WP_011930330.1

2. Aconitase (ACONT), EC 4.2.1.3
   Citrate ⇌ Isocitrate  (cytosol)
   Genes: WP_011930261.1

3. Aconitase (half-reaction B, Isocitrate hydro-lyase) (ACONTb), EC 4.2.1.3
   Cis-Aconitate + H2O ⇌ Isocitrate  (cytosol)
   Genes: WP_011930261.1

4. Isocitrate dehydrogenase (NADP) (ICDHyr), EC 1.1.1.42
   Isocitrate + NADP+ ⇌ 2-Oxoglutarate + CO2 + NADPH  (cytosol)
   Genes: WP_011929784.1

5. Aconitase (half-reaction A, Citrate hydro-lyase) (ACONTa), EC 4.2.1.3
   Citrate ⇌ Cis-Aconitate + H2O  (cytosol)
   Genes: WP_011930261.1

6. Fumarase (FUM), EC 4.2.1.2
   Fumarate + H2O ⇌ L-Malate  (cytosol)
   Genes: WP_011930101.1

7. Succinyl-CoA synthetase (ADP-forming) (SUCOAS), EC 6.2.1.5
   ATP + CoA + Succinate ⇌ ADP + Phosphate + Succinyl-CoA  (cytosol)
   Genes: WP_011929553.1 and WP_011929554.1